Organism: Candidatus Finniella inopinata. Proteins placed by automatic annotation (unreviewed entries).

Sub-pathway: lipid IV(A) from (3R)-3-hydroxytetradecanoyl-[acyl-carrier-protein] and UDP-N-acetyl-alpha-D-glucosamine
Step 1 of 6: acyl-[acyl-carrier-protein]--UDP-N-acetylglucosamine O-acyltransferase (EC 2.3.1.129). Genes: lpxA (EQU50_06490, A0A4Q7DI43)
  a (3R)-hydroxyacyl-[ACP] + UDP-N-acetyl-alpha-D-glucosamine = a UDP-3-O-[(3R)-3-hydroxyacyl]-N-acetyl-alpha-D-glucosamine + holo-[ACP] [RHEA:67812]
Step 2 of 6: UDP-3-O-acyl-N-acetylglucosamine deacetylase (EC 3.5.1.108). Genes: lpxC (EQU50_00270, A0A4Q7DKX8)
  a UDP-3-O-[(3R)-3-hydroxyacyl]-N-acetyl-alpha-D-glucosamine + H2O = a UDP-3-O-[(3R)-3-hydroxyacyl]-alpha-D-glucosamine + acetate [RHEA:67816]
Step 6 of 6: tetraacyldisaccharide 4'-kinase (EC 2.7.1.130). Genes: lpxK (EQU50_07205, A0A4Q7DHK9)
  a lipid A disaccharide + ATP = a lipid IVA + ADP + H(+) [RHEA:67840]

Pathway: lipid IV(A) biosynthesis (glycolipid biosynthesis) in Candidatus Finniella inopinata.
